L-leucine degradation in Talaromyces pinophilus

Class: Amino-acid degradation. Proteins placed by automatic annotation (unreviewed entries).

Sub-pathway: (S)-3-hydroxy-3-methylglutaryl-CoA from 3-isovaleryl-CoA
Step 2 of 3: methylcrotonoyl-CoA carboxylase (EC 6.4.1.4). Genes: TCE0_018f05935 (A0A510NWP7)
  3-methylbut-2-enoyl-CoA + hydrogencarbonate + ATP = 3-methyl-(2E)-glutaconyl-CoA + ADP + phosphate + H(+) [RHEA:13589]

Not placed at a step:
Member: propionyl-CoA carboxylase (EC 6.4.1.3). Genes: TCE0_011r00640 (A0A0B8MXK9)
  butanoyl-CoA + hydrogencarbonate + ATP = (2S)-ethylmalonyl-CoA + ADP + phosphate + H(+) [RHEA:59520]
  propanoyl-CoA + hydrogencarbonate + ATP = (S)-methylmalonyl-CoA + ADP + phosphate + H(+) [RHEA:23720]
